A KEGG organism pathway
Organism: Marixanthomonas sp. SCSIO 43207 (Prokaryotes > Bacteria > Bacteroidota > Marixanthomonas)
Derived from the reference map by orthology, which does not show that the pathway is active here.

[Reaction sequence 1]
1. Acetyl-[acyl-carrier protein] + Malonyl-[acyl-carrier protein] => Acetoacetyl-[acp]. Acetyl-[acyl-carrier protein] + Malonyl-[acyl-carrier protein] <=> Acetoacetyl-[acp] + CO2 + Acyl-carrier protein (R04355, EC 2.3.1.179, 2.3.1.41). Catalysed by 3-oxoacyl-[acyl-carrier-protein] synthase I: INR76_02735, INR76_02750, INR76_10675; 3-oxoacyl-[acyl-carrier-protein] synthase II: fabF (INR76_04495).
2. Acetoacetyl-[acp] <=> (3R)-3-Hydroxybutanoyl-[acyl-carrier protein]. (3R)-3-Hydroxybutanoyl-[acyl-carrier protein] + NADP+ <=> Acetoacetyl-[acp] + NADPH + H+ (R04533, EC 1.1.1.100). Catalysed by 3-oxoacyl-[acyl-carrier protein] reductase: INR76_01225, fabG (INR76_02765), fabG (INR76_11400).
3. (3R)-3-Hydroxybutanoyl-[acyl-carrier protein] <=> But-2-enoyl-[acyl-carrier protein]. (3R)-3-Hydroxybutanoyl-[acyl-carrier protein] <=> But-2-enoyl-[acyl-carrier protein] + H2O (R04428, EC 4.2.1.59). Catalysed by 3-hydroxyacyl-[acyl-carrier-protein] dehydratase: INR76_02715, INR76_10670; UDP-3-O-[3-hydroxymyristoyl] N-acetylglucosamine deacetylase / 3-hydroxyacyl-[acyl-carrier-protein] dehydratase: INR76_11430.
4. But-2-enoyl-[acyl-carrier protein] <=> Butyryl-[acp]. Butyryl-[acp] + NAD+ <=> But-2-enoyl-[acyl-carrier protein] + NADH + H+ (R04429, EC 1.3.1.9). Catalysed by enoyl-[acyl-carrier protein] reductase I: INR76_13825; enoyl-[acyl-carrier protein] reductase II: INR76_13505. Alternatively: Butyryl-[acp] + NADP+ <=> But-2-enoyl-[acyl-carrier protein] + NADPH + H+ (R04430, EC 1.3.1.10). Catalysed by enoyl-[acyl-carrier protein] reductase I: INR76_13825.
5. Butyryl-[acp] + Malonyl-[acyl-carrier protein] => 3-Oxohexanoyl-[acp]. Butyryl-[acp] + Malonyl-[acyl-carrier protein] <=> 3-Oxohexanoyl-[acp] + CO2 + Acyl-carrier protein (R04952, EC 2.3.1.179, 2.3.1.41). Catalysed by 3-oxoacyl-[acyl-carrier-protein] synthase I: INR76_02735, INR76_02750, INR76_10675; 3-oxoacyl-[acyl-carrier-protein] synthase II: fabF.
6. 3-Oxohexanoyl-[acp] <=> (3R)-3-Hydroxyhexanoyl-[acyl-carrier protein]. (3R)-3-Hydroxyhexanoyl-[acyl-carrier protein] + NADP+ <=> 3-Oxohexanoyl-[acp] + NADPH + H+ (R04953, EC 1.1.1.100). Catalysed by 3-oxoacyl-[acyl-carrier protein] reductase: INR76_01225, fabG.
7. (3R)-3-Hydroxyhexanoyl-[acyl-carrier protein] <=> trans-Hex-2-enoyl-[acp]. (3R)-3-Hydroxyhexanoyl-[acyl-carrier protein] <=> trans-Hex-2-enoyl-[acp] + H2O (R04954, EC 4.2.1.59). Catalysed by 3-hydroxyacyl-[acyl-carrier-protein] dehydratase: INR76_02715, INR76_10670; UDP-3-O-[3-hydroxymyristoyl] N-acetylglucosamine deacetylase / 3-hydroxyacyl-[acyl-carrier-protein] dehydratase: INR76_11430.
8. trans-Hex-2-enoyl-[acp] <=> Hexanoyl-[acp]. Hexanoyl-[acp] + NAD+ <=> trans-Hex-2-enoyl-[acp] + NADH + H+ (R04955, EC 1.3.1.9). Catalysed by enoyl-[acyl-carrier protein] reductase I: INR76_13825; enoyl-[acyl-carrier protein] reductase II: INR76_13505. Alternatively: Hexanoyl-[acp] + NADP+ <=> trans-Hex-2-enoyl-[acp] + NADPH + H+ (R04956, EC 1.3.1.10). Catalysed by enoyl-[acyl-carrier protein] reductase I: INR76_13825.
9. Hexanoyl-[acp] + Malonyl-[acyl-carrier protein] => 3-Oxooctanoyl-[acp]. Hexanoyl-[acp] + Malonyl-[acyl-carrier protein] <=> 3-Oxooctanoyl-[acp] + CO2 + Acyl-carrier protein (R04957, EC 2.3.1.179, 2.3.1.41). Catalysed by 3-oxoacyl-[acyl-carrier-protein] synthase I: INR76_02735, INR76_02750, INR76_10675; 3-oxoacyl-[acyl-carrier-protein] synthase II: fabF.
10. 3-Oxooctanoyl-[acp] <=> (3R)-3-Hydroxyoctanoyl-[acyl-carrier protein]. (3R)-3-Hydroxyoctanoyl-[acyl-carrier protein] + NADP+ <=> 3-Oxooctanoyl-[acp] + NADPH + H+ (R04536, EC 1.1.1.100). Catalysed by 3-oxoacyl-[acyl-carrier protein] reductase: INR76_01225, fabG.
11. (3R)-3-Hydroxyoctanoyl-[acyl-carrier protein] <=> trans-Oct-2-enoyl-[acp]. (3R)-3-Hydroxyoctanoyl-[acyl-carrier protein] <=> trans-Oct-2-enoyl-[acp] + H2O (R04537, EC 4.2.1.59). Catalysed by 3-hydroxyacyl-[acyl-carrier-protein] dehydratase: INR76_02715, INR76_10670; UDP-3-O-[3-hydroxymyristoyl] N-acetylglucosamine deacetylase / 3-hydroxyacyl-[acyl-carrier-protein] dehydratase: INR76_11430.
12. trans-Oct-2-enoyl-[acp] <=> Octanoyl-[acp]. Octanoyl-[acp] + NAD+ <=> trans-Oct-2-enoyl-[acp] + NADH + H+ (R04958, EC 1.3.1.9). Catalysed by enoyl-[acyl-carrier protein] reductase I: INR76_13825; enoyl-[acyl-carrier protein] reductase II: INR76_13505. Alternatively: Octanoyl-[acp] + NADP+ <=> trans-Oct-2-enoyl-[acp] + NADPH + H+ (R04959, EC 1.3.1.10). Catalysed by enoyl-[acyl-carrier protein] reductase I: INR76_13825.
13. Octanoyl-[acp] + Malonyl-[acyl-carrier protein] => 3-Oxodecanoyl-[acp]. Octanoyl-[acp] + Malonyl-[acyl-carrier protein] <=> 3-Oxodecanoyl-[acp] + CO2 + Acyl-carrier protein (R04960, EC 2.3.1.179, 2.3.1.41). Catalysed by 3-oxoacyl-[acyl-carrier-protein] synthase I: INR76_02735, INR76_02750, INR76_10675; 3-oxoacyl-[acyl-carrier-protein] synthase II: fabF.
14. 3-Oxodecanoyl-[acp] <=> (3R)-3-Hydroxydecanoyl-[acyl-carrier protein]. (3R)-3-Hydroxydecanoyl-[acyl-carrier protein] + NADP+ <=> 3-Oxodecanoyl-[acp] + NADPH (R04534, EC 1.1.1.100). Catalysed by 3-oxoacyl-[acyl-carrier protein] reductase: INR76_01225, fabG.
15. (3R)-3-Hydroxydecanoyl-[acyl-carrier protein] <=> trans-Dec-2-enoyl-[acp]. (3R)-3-Hydroxydecanoyl-[acyl-carrier protein] <=> trans-Dec-2-enoyl-[acp] + H2O (R04535, EC 4.2.1.59). Catalysed by 3-hydroxyacyl-[acyl-carrier-protein] dehydratase: INR76_02715, INR76_10670; UDP-3-O-[3-hydroxymyristoyl] N-acetylglucosamine deacetylase / 3-hydroxyacyl-[acyl-carrier-protein] dehydratase: INR76_11430.
16. trans-Dec-2-enoyl-[acp] <=> Decanoyl-[acp]. Decanoyl-[acp] + NAD+ <=> trans-Dec-2-enoyl-[acp] + NADH + H+ (R04961, EC 1.3.1.9). Catalysed by enoyl-[acyl-carrier protein] reductase I: INR76_13825; enoyl-[acyl-carrier protein] reductase II: INR76_13505. Alternatively: Decanoyl-[acp] + NADP+ <=> trans-Dec-2-enoyl-[acp] + NADPH + H+ (R04962, EC 1.3.1.10). Catalysed by enoyl-[acyl-carrier protein] reductase I: INR76_13825.
17. Decanoyl-[acp] + Malonyl-[acyl-carrier protein] => 3-Oxododecanoyl-[acp]. Decanoyl-[acp] + Malonyl-[acyl-carrier protein] <=> 3-Oxododecanoyl-[acp] + CO2 + Acyl-carrier protein (R04963, EC 2.3.1.179, 2.3.1.41). Catalysed by 3-oxoacyl-[acyl-carrier-protein] synthase I: INR76_02735, INR76_02750, INR76_10675; 3-oxoacyl-[acyl-carrier-protein] synthase II: fabF.
18. 3-Oxododecanoyl-[acp] <=> (3R)-3-Hydroxydodecanoyl-[acyl-carrier protein]. (3R)-3-Hydroxydodecanoyl-[acyl-carrier protein] + NADP+ <=> 3-Oxododecanoyl-[acp] + NADPH + H+ (R04964, EC 1.1.1.100). Catalysed by 3-oxoacyl-[acyl-carrier protein] reductase: INR76_01225, fabG.
19. (3R)-3-Hydroxydodecanoyl-[acyl-carrier protein] <=> trans-Dodec-2-enoyl-[acp]. (3R)-3-Hydroxydodecanoyl-[acyl-carrier protein] <=> trans-Dodec-2-enoyl-[acp] + H2O (R04965, EC 4.2.1.59). Catalysed by 3-hydroxyacyl-[acyl-carrier-protein] dehydratase: INR76_02715, INR76_10670; UDP-3-O-[3-hydroxymyristoyl] N-acetylglucosamine deacetylase / 3-hydroxyacyl-[acyl-carrier-protein] dehydratase: INR76_11430.
20. trans-Dodec-2-enoyl-[acp] <=> Dodecanoyl-[acyl-carrier protein]. Dodecanoyl-[acyl-carrier protein] + NAD+ <=> trans-Dodec-2-enoyl-[acp] + NADH + H+ (R04724, EC 1.3.1.9). Catalysed by enoyl-[acyl-carrier protein] reductase I: INR76_13825; enoyl-[acyl-carrier protein] reductase II: INR76_13505. Alternatively: Dodecanoyl-[acyl-carrier protein] + NADP+ <=> trans-Dodec-2-enoyl-[acp] + NADPH + H+ (R04725, EC 1.3.1.10). Catalysed by enoyl-[acyl-carrier protein] reductase I: INR76_13825.
21. Dodecanoyl-[acyl-carrier protein] + Malonyl-[acyl-carrier protein] => 3-Oxotetradecanoyl-[acp]. Dodecanoyl-[acyl-carrier protein] + Malonyl-[acyl-carrier protein] <=> 3-Oxotetradecanoyl-[acp] + CO2 + Acyl-carrier protein (R04726, EC 2.3.1.179, 2.3.1.41). Catalysed by 3-oxoacyl-[acyl-carrier-protein] synthase I: INR76_02735, INR76_02750, INR76_10675; 3-oxoacyl-[acyl-carrier-protein] synthase II: fabF.
22. 3-Oxotetradecanoyl-[acp] <=> (3R)-3-Hydroxytetradecanoyl-[acyl-carrier protein]. (3R)-3-Hydroxytetradecanoyl-[acyl-carrier protein] + NADP+ <=> 3-Oxotetradecanoyl-[acp] + NADPH + H+ (R04566, EC 1.1.1.100). Catalysed by 3-oxoacyl-[acyl-carrier protein] reductase: INR76_01225, fabG.
23. (3R)-3-Hydroxytetradecanoyl-[acyl-carrier protein] <=> trans-Tetradec-2-enoyl-[acp]. (3R)-3-Hydroxytetradecanoyl-[acyl-carrier protein] <=> trans-Tetradec-2-enoyl-[acp] + H2O (R04568, EC 4.2.1.59). Catalysed by 3-hydroxyacyl-[acyl-carrier-protein] dehydratase: INR76_02715, INR76_10670; UDP-3-O-[3-hydroxymyristoyl] N-acetylglucosamine deacetylase / 3-hydroxyacyl-[acyl-carrier-protein] dehydratase: INR76_11430.
24. trans-Tetradec-2-enoyl-[acp] <=> Tetradecanoyl-[acp]. Tetradecanoyl-[acp] + NAD+ <=> trans-Tetradec-2-enoyl-[acp] + NADH + H+ (R04966, EC 1.3.1.9). Catalysed by enoyl-[acyl-carrier protein] reductase I: INR76_13825; enoyl-[acyl-carrier protein] reductase II: INR76_13505. Alternatively: Tetradecanoyl-[acp] + NADP+ <=> trans-Tetradec-2-enoyl-[acp] + NADPH + H+ (R04967, EC 1.3.1.10). Catalysed by enoyl-[acyl-carrier protein] reductase I: INR76_13825.
25. Tetradecanoyl-[acp] + Malonyl-[acyl-carrier protein] => 3-Oxohexadecanoyl-[acp]. Tetradecanoyl-[acp] + Malonyl-[acyl-carrier protein] <=> 3-Oxohexadecanoyl-[acp] + CO2 + Acyl-carrier protein (R04968, EC 2.3.1.179, 2.3.1.41). Catalysed by 3-oxoacyl-[acyl-carrier-protein] synthase I: INR76_02735, INR76_02750, INR76_10675; 3-oxoacyl-[acyl-carrier-protein] synthase II: fabF.
26. 3-Oxohexadecanoyl-[acp] <=> (3R)-3-Hydroxypalmitoyl-[acyl-carrier protein]. (3R)-3-Hydroxypalmitoyl-[acyl-carrier protein] + NADP+ <=> 3-Oxohexadecanoyl-[acp] + NADPH + H+ (R04543, EC 1.1.1.100). Catalysed by 3-oxoacyl-[acyl-carrier protein] reductase: INR76_01225, fabG.
27. (3R)-3-Hydroxypalmitoyl-[acyl-carrier protein] <=> trans-Hexadec-2-enoyl-[acp]. (3R)-3-Hydroxypalmitoyl-[acyl-carrier protein] <=> trans-Hexadec-2-enoyl-[acp] + H2O (R04544, EC 4.2.1.59). Catalysed by 3-hydroxyacyl-[acyl-carrier-protein] dehydratase: INR76_02715, INR76_10670; UDP-3-O-[3-hydroxymyristoyl] N-acetylglucosamine deacetylase / 3-hydroxyacyl-[acyl-carrier-protein] dehydratase: INR76_11430.
28. trans-Hexadec-2-enoyl-[acp] <=> Hexadecanoyl-[acp]. Hexadecanoyl-[acp] + NAD+ <=> trans-Hexadec-2-enoyl-[acp] + NADH + H+ (R04969, EC 1.3.1.9). Catalysed by enoyl-[acyl-carrier protein] reductase I: INR76_13825; enoyl-[acyl-carrier protein] reductase II: INR76_13505. Alternatively: Hexadecanoyl-[acp] + NADP+ <=> trans-Hexadec-2-enoyl-[acp] + NADPH + H+ (R04970, EC 1.3.1.10). Catalysed by enoyl-[acyl-carrier protein] reductase I: INR76_13825.

[Reaction sequence 2 (genes listed for only part of it)]
1. Acetyl-CoA <=> Malonyl-CoA. ATP + Acetyl-CoA + HCO3- <=> ADP + Orthophosphate + Malonyl-CoA (R00742, EC 6.4.1.2). Catalysed by acetyl-CoA carboxylase, biotin carboxylase subunit: accC (INR76_04260), accC (INR76_09060); acetyl-CoA carboxylase carboxyl transferase subunit alpha: INR76_08735; acetyl-CoA carboxylase carboxyl transferase subunit beta: INR76_01465; acetyl-CoA carboxylase biotin carboxyl carrier protein: accB (INR76_04255).
2. Malonyl-CoA => Malonyl-[acyl-carrier protein]. Malonyl-CoA + Acyl-carrier protein <=> CoA + Malonyl-[acyl-carrier protein] (R01626, EC 2.3.1.39). Catalysed by [acyl-carrier-protein] S-malonyltransferase: fabD (INR76_02055).
3. From the substrate of step 1: Acetyl-CoA => Acetyl-[acyl-carrier protein]. Reaction R01624. No gene is listed for this step.
4. Acetyl-[acyl-carrier protein] + Malonyl-[acyl-carrier protein] => Acetoacetyl-[acp]. Reaction R04355 (INR76_02735, INR76_02750, INR76_10675, fabF), as in step 1 of reaction sequence 1.
* Alternative to steps 3-4: Acetyl-CoA + Malonyl-[acyl-carrier protein] => Acetoacetyl-[acp]. Acetyl-CoA + Malonyl-[acyl-carrier protein] <=> Acetoacetyl-[acp] + CoA + CO2 (R10707, EC 2.3.1.180). Catalysed by 3-oxoacyl-[acyl-carrier-protein] synthase III: INR76_04250, INR76_07010, INR76_08565.

[Further reactions]
* Hexadecanoic acid => Palmitoyl-CoA. ATP + Hexadecanoic acid + CoA <=> AMP + Palmitoyl-CoA + Diphosphate (R01280, EC 6.2.1.3). Catalysed by long-chain-fatty-acid---CoA ligase: INR76_09270.
* Acyl-[acyl-carrier protein] + Malonyl-[acyl-carrier protein] => 3-Oxoacyl-[acyl-carrier protein]. Acyl-[acyl-carrier protein] + Malonyl-[acyl-carrier protein] <=> 3-Oxoacyl-[acyl-carrier protein] + CO2 + Acyl-carrier protein (R02768, EC 2.3.1.179, 2.3.1.41). Catalysed by 3-oxoacyl-[acyl-carrier-protein] synthase I: INR76_02735, INR76_02750, INR76_10675; 3-oxoacyl-[acyl-carrier-protein] synthase II: fabF.
* 3-Oxoacyl-[acyl-carrier protein] <=> (3R)-3-Hydroxyacyl-[acyl-carrier protein]. (3R)-3-Hydroxyacyl-[acyl-carrier protein] + NADP+ <=> 3-Oxoacyl-[acyl-carrier protein] + NADPH + H+ (R02767, EC 1.1.1.100). Catalysed by 3-oxoacyl-[acyl-carrier protein] reductase: INR76_01225, fabG.
* (3R)-3-Hydroxyacyl-[acyl-carrier protein] <=> trans-2,3-Dehydroacyl-[acyl-carrier protein]. (3R)-3-Hydroxyacyl-[acyl-carrier protein] <=> trans-2,3-Dehydroacyl-[acyl-carrier protein] + H2O (R10208, EC 4.2.1.59). Catalysed by 3-hydroxyacyl-[acyl-carrier-protein] dehydratase: INR76_02715, INR76_10670; UDP-3-O-[3-hydroxymyristoyl] N-acetylglucosamine deacetylase / 3-hydroxyacyl-[acyl-carrier-protein] dehydratase: INR76_11430.
* trans-2,3-Dehydroacyl-[acyl-carrier protein] <=> Acyl-[acyl-carrier protein]. Acyl-[acyl-carrier protein] + NAD+ <=> trans-2,3-Dehydroacyl-[acyl-carrier protein] + NADH + H+ (R01403, EC 1.3.1.9). Catalysed by enoyl-[acyl-carrier protein] reductase I: INR76_13825; enoyl-[acyl-carrier protein] reductase II: INR76_13505.
* trans-2,3-Dehydroacyl-[acyl-carrier protein] <=> Acyl-[acyl-carrier protein]. Acyl-[acyl-carrier protein] + NADP+ <=> trans-2,3-Dehydroacyl-[acyl-carrier protein] + NADPH + H+ (R01404, EC 1.3.1.10). Catalysed by enoyl-[acyl-carrier protein] reductase I: INR76_13825.
* Hexadecanoyl-[acp] + Malonyl-[acyl-carrier protein] => 3-Oxostearoyl-[acp]. Hexadecanoyl-[acp] + Malonyl-[acyl-carrier protein] <=> 3-Oxostearoyl-[acp] + Acyl-carrier protein + CO2 (R07762, EC 2.3.1.179, 2.3.1.41). Catalysed by 3-oxoacyl-[acyl-carrier-protein] synthase I: INR76_02735, INR76_02750, INR76_10675; 3-oxoacyl-[acyl-carrier-protein] synthase II: fabF.
* 3-Oxostearoyl-[acp] <=> (3R)-3-Hydroxyoctadecanoyl-[acyl-carrier protein]. 3-Oxostearoyl-[acp] + NADPH + H+ <=> (3R)-3-Hydroxyoctadecanoyl-[acyl-carrier protein] + NADP+ (R07763, EC 1.1.1.100). Catalysed by 3-oxoacyl-[acyl-carrier protein] reductase: INR76_01225, fabG.
* (3R)-3-Hydroxyoctadecanoyl-[acyl-carrier protein] <=> (2E)-Octadecenoyl-[acp]. (3R)-3-Hydroxyoctadecanoyl-[acyl-carrier protein] <=> (2E)-Octadecenoyl-[acp] + H2O (R07764, EC 2.3.1.-, 4.2.1.-). Catalysed by 3-hydroxyacyl-[acyl-carrier-protein] dehydratase: INR76_02715, INR76_10670.
* (2E)-Octadecenoyl-[acp] <=> Octadecanoyl-[acyl-carrier protein]. (2E)-Octadecenoyl-[acp] + NADH + H+ <=> Octadecanoyl-[acyl-carrier protein] + NAD+ (R07765, EC 1.3.1.9). Catalysed by enoyl-[acyl-carrier protein] reductase I: INR76_13825; enoyl-[acyl-carrier protein] reductase II: INR76_13505.
* Octadecanoyl-[acyl-carrier protein] => Oleoyl-[acyl-carrier protein]. Octadecanoyl-[acyl-carrier protein] + 2 Reduced ferredoxin + Oxygen + 2 H+ <=> Oleoyl-[acyl-carrier protein] + 2 Oxidized ferredoxin + 2 H2O (R03370, EC 1.14.19.2). Catalysed by acyl-[acyl-carrier protein] desaturase: INR76_04400.
* Hexadecanoyl-[acp] => Hexadecenoyl-[acyl-carrier protein]. Hexadecanoyl-[acp] + 2 Reduced ferredoxin + Oxygen + 2 H+ <=> Hexadecenoyl-[acyl-carrier protein] + 2 Oxidized ferredoxin + 2 H2O (R08161, EC 1.14.19.2). Catalysed by acyl-[acyl-carrier protein] desaturase: INR76_04400.
* Long-chain fatty acid => Long-chain acyl-CoA. ATP + Long-chain fatty acid + CoA <=> AMP + Diphosphate + Long-chain acyl-CoA (R00390, EC 6.2.1.3). Catalysed by long-chain-fatty-acid---CoA ligase: INR76_09270.

[Other genes on the map]
* INR76_02740: acyl carrier protein [K02078]
* INR76_04500: acyl carrier protein [K02078]
* INR76_10680: acyl carrier protein [K02078]

The pathway described above: Fatty acid biosynthesis - Marixanthomonas sp. SCSIO 43207
KEGG pathway marx00061
Class: Metabolism > Lipid metabolism

[Modules complete in this genome]
* beta-Oxidation, acyl-CoA synthesis (M00086)
* Fatty acid biosynthesis, initiation (M00082)
* Fatty acid biosynthesis, elongation (M00083)
